One carbon pool by folate in Bianquea renquensis
Subsystem of 2763661.3 (emmamglass/ProbioticsAndWomensHealth), a genome-scale metabolic model of Bianquea renquensis. It holds 11 reactions and 6 genes.
The model file names no subsystems; reactions are grouped by the subsystem or pathway that their identifiers have in BiGG, VMH, KEGG or MetaCyc, so a group may be only a fragment of its pathway.
Identifiers like eat:EAT1b_2867 are KEGG genes, often of other species, which seem to stand in for this genome's matching genes.

1. 10-Formyltetrahydrofolate:L-methionyl-tRNA N-formyltransferase, EC 2.1.2.9
   10-Formyltetrahydrofolate + L-Methionyl-tRNA ⇌ N-Formylmethionyl-tRNA + H+ + Tetrahydrofolate  (cytosol)
   Genes: eat:EAT1b_2867 or cfm:BJL90_16845

2. N2-Formyl-N1-(5-phospho-D-ribosyl)glycinamide formyltransferase, EC 2.1.2.2
   2 H+ + Tetrahydrofolate + N-Formyl-GAR ⇌ 5-10-Methenyltetrahydrofolate + GAR + H2O  (cytosol)
   Genes: rix:RO1_17710

3. Methenyltetrahydrofolate Cyclohydrolase, EC 3.5.4.9
   H+ + 10-Formyltetrahydrofolate ⇌ H2O + 5-10-Methenyltetrahydrofolate  (cytosol)
   Genes: cbar:PATL70BA_0410

4. Methylenetetrahydrofolate Dehydrogenase (Nadp+), EC 1.5.1.5
   NADPH + 5-10-Methenyltetrahydrofolate ⇌ NADP + 5-10-Methylenetetrahydrofolate  (cytosol)
   Genes: cbar:PATL70BA_0410

5. 5,6,7,8-Tetrahydrofolate:Nadp+ Oxidoreductase, EC 1.5.1.3
   Folate + 2 NADPH + 2 H+ ⇌ 2 NADP + Tetrahydrofolate  (cytosol)
   Genes: rbi:RB2501_03245

6. 5,6,7,8-tetrahydrofolate:NADP+ oxidoreductase, EC 1.5.1.3
   NADP + Tetrahydrofolate ⇌ NADPH + H+ + Dihydrofolate  (cytosol)
   Genes: rbi:RB2501_03245

7. Dihydrofolate:NAD+ oxidoreductase, EC 1.5.1.3
   NAD + Dihydrofolate ⇌ NADH + H+ + Folate  (cytosol)
   Genes: rbi:RB2501_03245

8. 5,6,7,8-Tetrahydrofolate:NAD+ oxidoreductase, EC 1.5.1.3
   2 NAD + Tetrahydrofolate ⇌ 2 NADH + 2 H+ + Folate  (cytosol)
   Genes: rbi:RB2501_03245

9. Dihydrofolate:NADP+ oxidoreductase, EC 1.5.1.3
   NADP + Dihydrofolate ⇌ NADPH + H+ + Folate  (cytosol)
   Genes: rbi:RB2501_03245

10. 5,6,7,8-Tetrahydrofolate:NAD+ oxidoreductase, EC 1.5.1.3
   NADH + H+ + Dihydrofolate ⇌ NAD + Tetrahydrofolate  (cytosol)
   Genes: rbi:RB2501_03245

11. Formate--Tetrahydrofolate Ligase, EC 6.3.4.3
   ATP + Formate + Tetrahydrofolate ⇌ ADP + Phosphate + 10-Formyltetrahydrofolate  (cytosol)
   Genes: cbar:PATL70BA_0411